# Photosynthesis > photophosphorylation > chlororespiration > NADH dehydrogenase-like (NDH) complex > subcomplex A > component NdhL

Organism: Magnolia biondii
Source: MapMan bin assignment (PLAZA 5.0)

Genes assigned to this bin (1):
- MBI12_g05373_MAGBIO

Identifier: 1.1.8.1.2.5
Parent bin: Photosynthesis > photophosphorylation > chlororespiration > NADH dehydrogenase-like (NDH) complex > subcomplex A
